Transport, Outer Membrane Porin in Pediococcus stilesii DSM 18001
Subsystem of EMBL GEMs Pediococcus stilesii DSM 18001, a genome-scale metabolic model of Pediococcus stilesii DSM 18001. It holds 31 reactions and 1 gene.
The model file names no subsystems; reactions are grouped by the subsystem or pathway that their identifiers have in BiGG, VMH, KEGG or MetaCyc, so a group may be only a fragment of its pathway.

reaction | equation | compartment | EC | gene rule | PMID
23cAMP transport via diffusion (extracellular to periplasm) | 2',3'-Cyclic AMP [extracellular space] <=> 2',3'-Cyclic AMP [periplasm] | several | - | - | -
23cCMP transport via diffusion (extracellular to periplasm) | 2',3'-Cyclic CMP [extracellular space] <=> 2',3'-Cyclic CMP [periplasm] | several | - | - | -
23cGMP transport via diffusion (extracellular to periplasm) | 2',3'-Cyclic GMP [extracellular space] <=> 2',3'-Cyclic GMP [periplasm] | several | - | - | -
23cUMP transport via diffusion (extracellular to periplasm) | 2',3'-Cyclic UMP [extracellular space] <=> 2',3'-Cyclic UMP [periplasm] | several | - | - | -
LalaDgluMdapDala (pentapeptide) transport via diffusion (extracellular to periplasm) | L-alanine-D-glutamate-meso-2,6-diaminoheptanedioate-D-alanine [extracellular space] <=> L-alanine-D-glutamate-meso-2,6-diaminoheptanedioate-D-alanine [periplasm] | several | - | - | -
L-alanine transport via diffusion (extracellular to periplasm) | L-Alanine [extracellular space] <=> L-Alanine [periplasm] | several | - | - | -
GlcNAc-anhMurNAc transport via diffusion (extracellular to periplasm) | N-Acetyl-D-glucosamine(anhydrous)N-Acetylmuramic acid [extracellular space] <=> N-Acetyl-D-glucosamine(anhydrous)N-Acetylmuramic acid [periplasm] | several | - | - | -
L-arginine transport via diffusion (extracellular to periplasm) | L-Arginine [extracellular space] <=> L-Arginine [periplasm] | several | - | - | -
L-aspartate transport via diffusion (extracellular to periplasm) | L-Aspartate [extracellular space] <=> L-Aspartate [periplasm] | several | - | - | -
Beta-alanine transport via diffusion (extracellular to periplasm) | Beta-Alanine [extracellular space] <=> Beta-Alanine [periplasm] | several | - | - | -
Cadmium (Cd+2) transport via diffusion (extracellular to periplasm) | Cadmium [extracellular space] <=> Cadmium [periplasm] | several | - | - | -
Cellobiose transport transport via diffusion extracellular to periplasm | Cellobiose [extracellular space] <=> Cellobiose [periplasm] | several | - | WP_057803164.1 | -
Cellobiose transport via permease | Cellobiose [periplasm] => Cellobiose [cytosol] | several | - | - | -
Chloride (Cl-1) transport via diffusion (extracellular to periplasm) | Chloride [extracellular space] <=> Chloride [periplasm] | several | - | - | -
L-carnitine transport via diffusion (extracellular to periplasm) | L-Carnitine [extracellular space] <=> L-Carnitine [periplasm] | several | - | - | -
Copper (Cu+1) transport via diffusion (extracellular to periplasm) | Cu+ [extracellular space] <=> Cu+ [periplasm] | several | - | - | -
Cytidine transport via diffusion (extracellular to periplasm) | Cytidine [extracellular space] <=> Cytidine [periplasm] | several | - | - | -
D-arabinose transport via diffusion (extracellular to periplasm) | D Arabinose [extracellular space] <=> D Arabinose [periplasm] | several | - | WP_057803164.1 | -
D-serine transport via diffusion (extracellular to periplasm) | D-Serine [extracellular space] <=> D-Serine [periplasm] | several | - | - | -
Iron (II) transport via diffusion (extracellular to periplasm) | Fe2+ [extracellular space] <=> Fe2+ [periplasm] | several | - | - | -
Glycero-3-phosphoethanolamine transport via diffusion (extracellular to periplasm) | Sn-Glycero-3-phosphoethanolamine [extracellular space] <=> Sn-Glycero-3-phosphoethanolamine [periplasm] | several | - | - | -
Glycine transport via diffusion (extracellular to periplasm) | Glycine [extracellular space] <=> Glycine [periplasm] | several | - | - | -
Guanosine transport via diffusion (extracellular to periplasm) | Guanosine [extracellular space] <=> Guanosine [periplasm] | several | - | - | -
H2O transport via diffusion (extracellular to periplasm) | H2O [extracellular space] <=> H2O [periplasm] | several | - | none (spontaneous) | -
L-histidine transport via diffusion (extracellular to periplasm) | L-Histidine [extracellular space] <=> L-Histidine [periplasm] | several | - | - | -
L-lysine transport via diffusion (extracellular to periplasm) | L-Lysine [extracellular space] <=> L-Lysine [periplasm] | several | - | - | -
Magnesium (Mg+2) transport via diffusion (extracellular to periplasm) | Magnesium [extracellular space] <=> Magnesium [periplasm] | several | - | - | -
Manganese (Mn+2) transport via diffusion (extracellular to periplasm) | Mn2+ [extracellular space] <=> Mn2+ [periplasm] | several | - | - | -
Ammonia transport via diffusion (extracellular to periplasm) | Ammonium [extracellular space] <=> Ammonium [periplasm] | several | - | none (spontaneous) | -
Putrescine transport via diffusion (extracellular to periplasm) | Putrescine [extracellular space] <=> Putrescine [periplasm] | several | - | - | -
Zinc (Zn+2) transport via diffusion (extracellular to periplasm) | Zinc [extracellular space] <=> Zinc [periplasm] | several | - | - | -